One subsystem of iMM1865 (Mouse-GEM), a genome-scale metabolic model of Mus musculus: 2652 reactions and 291 genes (part 4 of 14).

486. Amino Acid-Polyamine-Organocation (APC) TCDB:2.A.3.8.1
   L-Alanine [extracellular] + L-Methionine [cytoplasm] ⇌ L-Alanine [cytoplasm] + L-Methionine [extracellular]
   Genes: Slc7a5

487. Amino Acid-Polyamine-Organocation (APC) TCDB:2.A.3.8.1
   L-Alanine [extracellular] + L-Tryptophan [cytoplasm] ⇌ L-Alanine [cytoplasm] + L-Tryptophan [extracellular]
   Genes: Slc7a5

488. Amino Acid-Polyamine-Organocation (APC) TCDB:2.A.3.8.1
   L-Alanine [extracellular] + L-Phenylalanine [cytoplasm] ⇌ L-Alanine [cytoplasm] + L-Phenylalanine [extracellular]
   Genes: Slc7a5

489. Amino Acid-Polyamine-Organocation (APC) TCDB:2.A.3.8.1
   L-Alanine [extracellular] + L-Tyrosine [cytoplasm] ⇌ L-Alanine [cytoplasm] + L-Tyrosine [extracellular]
   Genes: Slc7a5

490. Amino Acid-Polyamine-Organocation (APC) TCDB:2.A.3.8.1
   L-Alanine [extracellular] + L-Cysteine [cytoplasm] ⇌ L-Alanine [cytoplasm] + L-Cysteine [extracellular]
   Genes: Slc7a5

491. Amino Acid-Polyamine-Organocation (APC) TCDB:2.A.3.8.1
   L-Alanine [extracellular] + L-Leucine [cytoplasm] ⇌ L-Alanine [cytoplasm] + L-Leucine [extracellular]
   Genes: Slc7a5

492. Amino Acid-Polyamine-Organocation (APC) TCDB:2.A.3.8.1
   L-Alanine [extracellular] + L-Proline [cytoplasm] ⇌ L-Alanine [cytoplasm] + L-Proline [extracellular]
   Genes: Slc7a5

493. Amino Acid-Polyamine-Organocation (APC) TCDB:2.A.3.8.1
   L-Alanine [extracellular] + L-Asparagine [cytoplasm] ⇌ L-Alanine [cytoplasm] + L-Asparagine [extracellular]
   Genes: Slc7a5

494. Amino Acid-Polyamine-Organocation (APC) TCDB:2.A.3.8.1
   L-Alanine [extracellular] + L-Valine [cytoplasm] ⇌ L-Alanine [cytoplasm] + L-Valine [extracellular]
   Genes: Slc7a5

495. Amino Acid-Polyamine-Organocation (APC) TCDB:2.A.3.8.1
   L-Alanine [extracellular] + L-Threonine [cytoplasm] ⇌ L-Alanine [cytoplasm] + L-Threonine [extracellular]
   Genes: Slc7a5

496. Amino Acid-Polyamine-Organocation (APC) TCDB:2.A.3.8.1
   L-Alanine [extracellular] + L-Homoserine [cytoplasm] ⇌ L-Alanine [cytoplasm] + L-Homoserine [extracellular]
   Genes: Slc7a5

497. Amino Acid-Polyamine-Organocation (APC) TCDB:2.A.3.8.1
   L-Alanine [extracellular] + L-Isoleucine [cytoplasm] ⇌ L-Alanine [cytoplasm] + L-Isoleucine [extracellular]
   Genes: Slc7a5

498. Y+LAT2 Utilized transport
   Sodium [extracellular] + L-Alanine [cytoplasm] + Glycine [extracellular] → Sodium [cytoplasm] + L-Alanine [extracellular] + Glycine [cytoplasm]
   Genes: Slc7a6

499. L-alanine/L-threonine Na-dependent exchange (Ala-L in)
   Sodium [extracellular] + L-Alanine [extracellular] + L-Threonine [cytoplasm] → Sodium [cytoplasm] + L-Alanine [cytoplasm] + L-Threonine [extracellular]
   Genes: Slc1a4 or Slc1a5

500. Y+LAT2 Utilized transport
   Sodium [extracellular] + L-Alanine [cytoplasm] + L-Methionine [extracellular] → Sodium [cytoplasm] + L-Alanine [extracellular] + L-Methionine [cytoplasm]
   Genes: Slc7a6

501. Y+LAT2 Utilized transport
   Sodium [extracellular] + L-Alanine [extracellular] + Glycine [cytoplasm] → Sodium [cytoplasm] + L-Alanine [cytoplasm] + Glycine [extracellular]
   Genes: Slc7a6

502. Y+LAT2 Utilized transport
   Sodium [extracellular] + L-Alanine [cytoplasm] + L-Tryptophan [extracellular] → Sodium [cytoplasm] + L-Alanine [extracellular] + L-Tryptophan [cytoplasm]
   Genes: Slc7a6

503. Y+LAT2 Utilized transport
   Sodium [extracellular] + L-Alanine [extracellular] + L-Methionine [cytoplasm] → Sodium [cytoplasm] + L-Alanine [cytoplasm] + L-Methionine [extracellular]
   Genes: Slc7a6

504. Y+LAT2 Utilized transport
   Sodium [extracellular] + L-Alanine [cytoplasm] + L-Phenylalanine [extracellular] → Sodium [cytoplasm] + L-Alanine [extracellular] + L-Phenylalanine [cytoplasm]
   Genes: Slc7a6

505. Y+LAT2 Utilized transport
   Sodium [extracellular] + L-Alanine [extracellular] + L-Tryptophan [cytoplasm] → Sodium [cytoplasm] + L-Alanine [cytoplasm] + L-Tryptophan [extracellular]
   Genes: Slc7a6

506. Y+LAT2 Utilized transport
   Sodium [extracellular] + L-Alanine [cytoplasm] + L-Tyrosine [extracellular] → Sodium [cytoplasm] + L-Alanine [extracellular] + L-Tyrosine [cytoplasm]
   Genes: Slc7a6

507. Y+LAT2 Utilized transport
   Sodium [extracellular] + L-Alanine [extracellular] + L-Phenylalanine [cytoplasm] → Sodium [cytoplasm] + L-Alanine [cytoplasm] + L-Phenylalanine [extracellular]
   Genes: Slc7a6

508. Y+LAT2 Utilized transport
   Sodium [extracellular] + L-Alanine [cytoplasm] + L-Leucine [extracellular] → Sodium [cytoplasm] + L-Alanine [extracellular] + L-Leucine [cytoplasm]
   Genes: Slc7a6

509. Y+LAT2 Utilized transport
   Sodium [extracellular] + L-Alanine [extracellular] + L-Tyrosine [cytoplasm] → Sodium [cytoplasm] + L-Alanine [cytoplasm] + L-Tyrosine [extracellular]
   Genes: Slc7a6

510. Y+LAT2 Utilized transport
   Sodium [extracellular] + L-Alanine [cytoplasm] + L-Proline [extracellular] → Sodium [cytoplasm] + L-Alanine [extracellular] + L-Proline [cytoplasm]
   Genes: Slc7a6

511. Y+LAT2 Utilized transport
   Sodium [extracellular] + L-Alanine [extracellular] + L-Leucine [cytoplasm] → Sodium [cytoplasm] + L-Alanine [cytoplasm] + L-Leucine [extracellular]
   Genes: Slc7a6

512. Y+LAT2 Utilized transport
   Sodium [extracellular] + L-Alanine [cytoplasm] + L-Valine [extracellular] → Sodium [cytoplasm] + L-Alanine [extracellular] + L-Valine [cytoplasm]
   Genes: Slc7a6

513. Y+LAT2 Utilized transport
   Sodium [extracellular] + L-Alanine [extracellular] + L-Proline [cytoplasm] → Sodium [cytoplasm] + L-Alanine [cytoplasm] + L-Proline [extracellular]
   Genes: Slc7a6

514. Y+LAT2 Utilized transport
   Sodium [extracellular] + L-Alanine [cytoplasm] + L-Homoserine [extracellular] → Sodium [cytoplasm] + L-Alanine [extracellular] + L-Homoserine [cytoplasm]
   Genes: Slc7a6

515. Y+LAT2 Utilized transport
   Sodium [extracellular] + L-Alanine [extracellular] + L-Valine [cytoplasm] → Sodium [cytoplasm] + L-Alanine [cytoplasm] + L-Valine [extracellular]
   Genes: Slc7a6

516. Y+LAT2 Utilized transport
   Sodium [extracellular] + L-Alanine [cytoplasm] + L-Isoleucine [extracellular] → Sodium [cytoplasm] + L-Alanine [extracellular] + L-Isoleucine [cytoplasm]
   Genes: Slc7a6

517. Y+LAT2 Utilized transport
   Sodium [extracellular] + L-Alanine [extracellular] + L-Homoserine [cytoplasm] → Sodium [cytoplasm] + L-Alanine [cytoplasm] + L-Homoserine [extracellular]
   Genes: Slc7a6

518. Amino Acid-Polyamine-Organocation (APC) TCDB:2.A.3.8.15
   L-Alanine [cytoplasm] + L-Lysine [extracellular] → L-Alanine [extracellular] + L-Lysine [cytoplasm]
   Genes: Slc7a9

519. Y+LAT2 Utilized transport
   Sodium [extracellular] + L-Alanine [extracellular] + L-Isoleucine [cytoplasm] → Sodium [cytoplasm] + L-Alanine [cytoplasm] + L-Isoleucine [extracellular]
   Genes: Slc7a6

520. Amino Acid-Polyamine-Organocation (APC) TCDB:2.A.3.8.15
   L-Alanine [cytoplasm] + L-Arginine [extracellular] → L-Alanine [extracellular] + L-Arginine [cytoplasm]
   Genes: Slc7a9

521. Y+LAT2 Utilized transport
   Sodium [extracellular] + L-Alanine [extracellular] + L-Lysine [cytoplasm] → Sodium [cytoplasm] + L-Alanine [cytoplasm] + L-Lysine [extracellular]
   Genes: Slc7a6

522. Amino Acid-Polyamine-Organocation (APC) TCDB:2.A.3.8.15
   L-Alanine [cytoplasm] + L-Histidine [extracellular] → L-Alanine [extracellular] + L-Histidine [cytoplasm]
   Genes: Slc7a9

523. Y+LAT2 Utilized transport
   Sodium [extracellular] + L-Alanine [extracellular] + L-Arginine [cytoplasm] → Sodium [cytoplasm] + L-Alanine [cytoplasm] + L-Arginine [extracellular]
   Genes: Slc7a6

524. Amino Acid-Polyamine-Organocation (APC) TCDB:2.A.3.8.15
   L-Alanine [cytoplasm] + L-Citrulline [extracellular] → L-Alanine [extracellular] + L-Citrulline [cytoplasm]
   Genes: Slc7a9

525. Y+LAT2 Utilized transport
   Sodium [extracellular] + Ornithine [cytoplasm] + L-Alanine [extracellular] → Sodium [cytoplasm] + L-Alanine [cytoplasm] + Ornithine [extracellular]
   Genes: Slc7a6

526. Hydrolysis of Alanylalanine
   H2O + D-Alanyl-D-Alanine ⇌ 2 L-Alanine  (cytoplasm)
   Genes: Cndp1 or Cndp2

527. Transport of L-Cystine into the cell in exchange for L-Alanine by b0,+AT transporter at the apical surfaces of the membranes of small intestine and renal cells.
   L-Alanine [cytoplasm] + L-Cystine [extracellular] → L-Alanine [extracellular] + L-Cystine [cytoplasm]
   Genes: Slc7a9 and Slc3a1

528. Y+LAT2 Utilized transport
   Sodium [extracellular] + L-Alanine [extracellular] + L-Histidine [cytoplasm] → Sodium [cytoplasm] + L-Alanine [cytoplasm] + L-Histidine [extracellular]
   Genes: Slc7a6

529. Transport of L-Ornithine into the cell in exchange for L-Alanine by b0,+AT transporter at the apical surfaces of the membranes of small intestine and renal cells.
   L-Alanine [cytoplasm] + Ornithine [extracellular] → Ornithine [cytoplasm] + L-Alanine [extracellular]
   Genes: Slc7a9 and Slc3a1

530. Y+LAT2 Utilized transport
   Sodium [extracellular] + L-Alanine [extracellular] + L-Citrulline [cytoplasm] → Sodium [cytoplasm] + L-Alanine [cytoplasm] + L-Citrulline [extracellular]
   Genes: Slc7a6

531. Transport of Alanine via Pat4
   L-Alanine [extracellular] ⇌ L-Alanine [cytoplasm]
   Genes: Slc36a4

532. L alanine reversible transport via proton symport
   H+ [extracellular] + L-Alanine [extracellular] ⇌ H+ [cytoplasm] + L-Alanine [cytoplasm]
   Genes: Slc36a2 or Slc36a1

533. Amino Acid-Polyamine-Organocation (APC) TCDB:2.A.3.3.2
   L-Citrulline [cytoplasm] ⇌ L-Citrulline [extracellular]
   Genes: Slc7a2

534. Amino Acid-Polyamine-Organocation (APC) TCDB:2.A.3.8.15
   L-Citrulline [cytoplasm] + Ornithine [extracellular] ⇌ Ornithine [cytoplasm] + L-Citrulline [extracellular]
   Genes: Slc7a9

535. Y+LAT2 Utilized transport
   L-Lysine [extracellular] + L-Citrulline [cytoplasm] ⇌ L-Lysine [cytoplasm] + L-Citrulline [extracellular]
   Genes: Slc7a6

536. Y+LAT2 Utilized transport
   L-Arginine [extracellular] + L-Citrulline [cytoplasm] ⇌ L-Arginine [cytoplasm] + L-Citrulline [extracellular]
   Genes: Slc7a6

537. Y+LAT2 Utilized transport
   L-Arginine [extracellular] + L-Histidine [cytoplasm] ⇌ L-Arginine [cytoplasm] + L-Histidine [extracellular]
   Genes: Slc7a6

538. Y+LAT2 Utilized transport
   Sodium [extracellular] + Glycine [extracellular] + L-Arginine [cytoplasm] → Sodium [cytoplasm] + Glycine [cytoplasm] + L-Arginine [extracellular]
   Genes: Slc7a6

539. Arginine/Lysine exchanger (Arg in)
   L-Lysine [cytoplasm] + L-Arginine [extracellular] → L-Arginine [cytoplasm] + L-Lysine [extracellular]
   Genes: Slc7a6 and Slc3a2

540. Y+LAT2 Utilized transport
   Sodium [extracellular] + L-Glutamine [extracellular] + L-Arginine [cytoplasm] → Sodium [cytoplasm] + L-Glutamine [cytoplasm] + L-Arginine [extracellular]
   Genes: Slc7a6

541. L-arginine transport in via sodium symport
   Sodium [extracellular] + L-Arginine [extracellular] → Sodium [cytoplasm] + L-Arginine [cytoplasm]
   Genes: Slc6a14

542. Y+LAT2 Utilized transport
   Sodium [extracellular] + L-Serine [extracellular] + L-Arginine [cytoplasm] → Sodium [cytoplasm] + L-Serine [cytoplasm] + L-Arginine [extracellular]
   Genes: Slc7a6

543. Amino Acid-Polyamine-Organocation (APC) TCDB:2.A.3.8.15
   Glycine [cytoplasm] + L-Arginine [extracellular] → Glycine [extracellular] + L-Arginine [cytoplasm]
   Genes: Slc7a9

544. Y+LAT2 Utilized transport
   Sodium [extracellular] + L-Arginine [cytoplasm] + L-Methionine [extracellular] → Sodium [cytoplasm] + L-Arginine [extracellular] + L-Methionine [cytoplasm]
   Genes: Slc7a6

545. Amino Acid-Polyamine-Organocation (APC) TCDB:2.A.3.8.15
   L-Glutamine [cytoplasm] + L-Arginine [extracellular] → L-Glutamine [extracellular] + L-Arginine [cytoplasm]
   Genes: Slc7a9

546. Y+LAT2 Utilized transport
   Sodium [extracellular] + L-Arginine [cytoplasm] + L-Tryptophan [extracellular] → Sodium [cytoplasm] + L-Arginine [extracellular] + L-Tryptophan [cytoplasm]
   Genes: Slc7a6

547. Amino Acid-Polyamine-Organocation (APC) TCDB:2.A.3.8.15
   L-Serine [cytoplasm] + L-Arginine [extracellular] → L-Serine [extracellular] + L-Arginine [cytoplasm]
   Genes: Slc7a9

548. Y+LAT2 Utilized transport
   Sodium [extracellular] + L-Arginine [cytoplasm] + L-Phenylalanine [extracellular] → Sodium [cytoplasm] + L-Arginine [extracellular] + L-Phenylalanine [cytoplasm]
   Genes: Slc7a6

549. Amino Acid-Polyamine-Organocation (APC) TCDB:2.A.3.8.15
   L-Arginine [extracellular] + L-Methionine [cytoplasm] → L-Arginine [cytoplasm] + L-Methionine [extracellular]
   Genes: Slc7a9

550. Y+LAT2 Utilized transport
   Sodium [extracellular] + L-Arginine [cytoplasm] + L-Tyrosine [extracellular] → Sodium [cytoplasm] + L-Arginine [extracellular] + L-Tyrosine [cytoplasm]
   Genes: Slc7a6

551. Amino Acid-Polyamine-Organocation (APC) TCDB:2.A.3.8.15
   L-Arginine [extracellular] + L-Tryptophan [cytoplasm] → L-Arginine [cytoplasm] + L-Tryptophan [extracellular]
   Genes: Slc7a9

552. Y+LAT2 Utilized transport
   Sodium [extracellular] + L-Cysteine [extracellular] + L-Arginine [cytoplasm] → Sodium [cytoplasm] + L-Cysteine [cytoplasm] + L-Arginine [extracellular]
   Genes: Slc7a6

553. Amino Acid-Polyamine-Organocation (APC) TCDB:2.A.3.8.15
   L-Arginine [extracellular] + L-Phenylalanine [cytoplasm] → L-Arginine [cytoplasm] + L-Phenylalanine [extracellular]
   Genes: Slc7a9

554. Y+LAT2 Utilized transport
   Sodium [extracellular] + L-Arginine [cytoplasm] + L-Leucine [extracellular] → Sodium [cytoplasm] + L-Arginine [extracellular] + L-Leucine [cytoplasm]
   Genes: Slc7a6

555. Amino Acid-Polyamine-Organocation (APC) TCDB:2.A.3.8.15
   L-Arginine [extracellular] + L-Tyrosine [cytoplasm] → L-Arginine [cytoplasm] + L-Tyrosine [extracellular]
   Genes: Slc7a9

556. Y+LAT2 Utilized transport
   Sodium [extracellular] + L-Arginine [cytoplasm] + L-Proline [extracellular] → Sodium [cytoplasm] + L-Arginine [extracellular] + L-Proline [cytoplasm]
   Genes: Slc7a6

557. Amino Acid-Polyamine-Organocation (APC) TCDB:2.A.3.8.15
   L-Cysteine [cytoplasm] + L-Arginine [extracellular] → L-Cysteine [extracellular] + L-Arginine [cytoplasm]
   Genes: Slc7a9

558. Y+LAT2 Utilized transport
   Sodium [extracellular] + L-Asparagine [extracellular] + L-Arginine [cytoplasm] → Sodium [cytoplasm] + L-Asparagine [cytoplasm] + L-Arginine [extracellular]
   Genes: Slc7a6

559. Amino Acid-Polyamine-Organocation (APC) TCDB:2.A.3.8.15
   L-Arginine [extracellular] + L-Leucine [cytoplasm] → L-Arginine [cytoplasm] + L-Leucine [extracellular]
   Genes: Slc7a9

560. Y+LAT2 Utilized transport
   Sodium [extracellular] + L-Arginine [cytoplasm] + L-Valine [extracellular] → Sodium [cytoplasm] + L-Arginine [extracellular] + L-Valine [cytoplasm]
   Genes: Slc7a6

561. Amino Acid-Polyamine-Organocation (APC) TCDB:2.A.3.8.15
   L-Arginine [extracellular] + L-Proline [cytoplasm] → L-Arginine [cytoplasm] + L-Proline [extracellular]
   Genes: Slc7a9

562. Y+LAT2 Utilized transport
   Sodium [extracellular] + L-Threonine [extracellular] + L-Arginine [cytoplasm] → Sodium [cytoplasm] + L-Threonine [cytoplasm] + L-Arginine [extracellular]
   Genes: Slc7a6

563. Amino Acid-Polyamine-Organocation (APC) TCDB:2.A.3.8.15
   L-Asparagine [cytoplasm] + L-Arginine [extracellular] → L-Asparagine [extracellular] + L-Arginine [cytoplasm]
   Genes: Slc7a9

564. Y+LAT2 Utilized transport
   Sodium [extracellular] + L-Arginine [cytoplasm] + L-Homoserine [extracellular] → Sodium [cytoplasm] + L-Arginine [extracellular] + L-Homoserine [cytoplasm]
   Genes: Slc7a6

565. Amino Acid-Polyamine-Organocation (APC) TCDB:2.A.3.8.15
   L-Arginine [extracellular] + L-Valine [cytoplasm] → L-Arginine [cytoplasm] + L-Valine [extracellular]
   Genes: Slc7a9

566. Y+LAT2 Utilized transport
   Sodium [extracellular] + L-Arginine [cytoplasm] + L-Isoleucine [extracellular] → Sodium [cytoplasm] + L-Arginine [extracellular] + L-Isoleucine [cytoplasm]
   Genes: Slc7a6

567. Amino Acid-Polyamine-Organocation (APC) TCDB:2.A.3.8.15
   L-Threonine [cytoplasm] + L-Arginine [extracellular] → L-Threonine [extracellular] + L-Arginine [cytoplasm]
   Genes: Slc7a9

568. Transport of Alanine by y+LAT1 or y+LAT2 with co-transporter of h in small intestine and kidney
   H+ [extracellular] + L-Alanine [extracellular] + L-Arginine [cytoplasm] → H+ [cytoplasm] + L-Alanine [cytoplasm] + L-Arginine [extracellular]
   Genes: (Slc3a2 and Slc7a6) or (Slc7a7 and Slc3a2)

569. Amino Acid-Polyamine-Organocation (APC) TCDB:2.A.3.8.15
   L-Arginine [extracellular] + L-Homoserine [cytoplasm] → L-Arginine [cytoplasm] + L-Homoserine [extracellular]
   Genes: Slc7a9

570. Transport of Glutamine by y+LAT1 or y+LAT2 with co-transporter of h in small intestine and kidney
   H+ [extracellular] + L-Glutamine [extracellular] + L-Arginine [cytoplasm] → H+ [cytoplasm] + L-Glutamine [cytoplasm] + L-Arginine [extracellular]
   Genes: (Slc3a2 and Slc7a6) or (Slc7a7 and Slc3a2)

571. Amino Acid-Polyamine-Organocation (APC) TCDB:2.A.3.8.15
   L-Arginine [extracellular] + L-Isoleucine [cytoplasm] → L-Arginine [cytoplasm] + L-Isoleucine [extracellular]
   Genes: Slc7a9

572. Transport of L-Histidine by y+LAT1 or y+LAT2 transporters in small intestine and kidney
   Sodium [extracellular] + L-Arginine [cytoplasm] + L-Histidine [extracellular] → Sodium [cytoplasm] + L-Arginine [extracellular] + L-Histidine [cytoplasm]
   Genes: (Slc3a2 and Slc7a6) or (Slc7a7 and Slc3a2)

573. Transport of L-Arginine into the intestinal cells by ATB0 transporter
   2 Sodium [extracellular] + L-Arginine [extracellular] + Chloride [extracellular] → 2 Sodium [cytoplasm] + L-Arginine [cytoplasm] + Chloride [cytoplasm]
   Genes: Slc6a14

574. Transport of Histidine by y+LAT1 or y+LAT2 with co-transporter of h in small intestine and kidney
   H+ [extracellular] + L-Arginine [cytoplasm] + L-Histidine [extracellular] → H+ [cytoplasm] + L-Arginine [extracellular] + L-Histidine [cytoplasm]
   Genes: (Slc3a2 and Slc7a6) or (Slc7a7 and Slc3a2)

575. Arginine Transport by B0At3
   Sodium [extracellular] + L-Arginine [extracellular] + Chloride [extracellular] → Sodium [cytoplasm] + L-Arginine [cytoplasm] + Chloride [cytoplasm]
   Genes: Slc6a18 and Cltrn

576. Transport of Leucine by y+LAT1 or y+LAT2 with co-transporter of h in small intestine and kidney
   H+ [extracellular] + L-Arginine [cytoplasm] + L-Leucine [extracellular] → H+ [cytoplasm] + L-Arginine [extracellular] + L-Leucine [cytoplasm]
   Genes: (Slc3a2 and Slc7a6) or (Slc7a7 and Slc3a2)

577. ARGtiDF
   L-Arginine [extracellular] ⇌ L-Arginine [cytoplasm]
   Genes: Slc7a1 or Slc7a2 or Slc7a3

578. Transport of Methionine by y+LAT1 or y+LAT2 with co-transporter of h in small intestine and kidney
   H+ [extracellular] + L-Arginine [cytoplasm] + L-Methionine [extracellular] → H+ [cytoplasm] + L-Arginine [extracellular] + L-Methionine [cytoplasm]
   Genes: (Slc3a2 and Slc7a6) or (Slc7a7 and Slc3a2)

579. Arginine/ornithine antiporter
   Ornithine [cytoplasm] + L-Arginine [extracellular] ⇌ L-Arginine [cytoplasm] + Ornithine [extracellular]
   Genes: Slc7a6

580. Transport of Phenylalanine by y+LAT1 or y+LAT2 with co-transporter of h in small intestine and kidney
   H+ [extracellular] + L-Arginine [cytoplasm] + L-Phenylalanine [extracellular] → H+ [cytoplasm] + L-Arginine [extracellular] + L-Phenylalanine [cytoplasm]
   Genes: (Slc3a2 and Slc7a6) or (Slc7a7 and Slc3a2)

581. Putrescine Export via Putrescine/Arginine Exchanger
   L-Arginine [extracellular] + Putrescine [cytoplasm] → L-Arginine [cytoplasm] + Putrescine [extracellular]
   Genes: Slc3a2 and Slc7a7

582. Putrescine excretion  cytosol to extracellular
   Putrescine [cytoplasm] ⇌ Putrescine [extracellular]

583. Transport by Y+Lat-2 into Extracellular Space
   L-Arginine [extracellular] + N(1)-Acetylspermidine [cytoplasm] → L-Arginine [cytoplasm] + N(1)-Acetylspermidine [extracellular]
   Genes: Slc7a6 and Slc3a2

584. L-phenylalanine transport via diffusion (extracellular to cytosol)
   L-Phenylalanine [extracellular] ⇌ L-Phenylalanine [cytoplasm]
   Genes: Slc16a10 or Slc43a2 or Slc43a1

585. Amino Acid-Polyamine-Organocation (APC) TCDB:2.A.3.8.1
   Glycine [extracellular] + L-Phenylalanine [cytoplasm] ⇌ Glycine [cytoplasm] + L-Phenylalanine [extracellular]
   Genes: Slc7a5

586. D-alanine/glycine reversible exchange
   D-Alanine [extracellular] + Glycine [cytoplasm] ⇌ D-Alanine [cytoplasm] + Glycine [extracellular]
   Genes: Slc7a10 and Slc3a2

587. L-alanine/glutamine reversible exchange
   D-Alanine [extracellular] + L-Glutamine [cytoplasm] ⇌ D-Alanine [cytoplasm] + L-Glutamine [extracellular]
   Genes: Slc7a10 and Slc3a2

588. D-alanine transport via proton symport
   H+ [extracellular] + D-Alanine [extracellular] ⇌ H+ [cytoplasm] + D-Alanine [cytoplasm]
   Genes: Slc36a1

589. Exit of D-alanine from the enterocytes
   D-Alanine [cytoplasm] → D-Alanine [extracellular]

590. L-cysteine/L-glutamine reversible exchanger
   L-Cysteine [extracellular] + L-Glutamine [cytoplasm] ⇌ L-Cysteine [cytoplasm] + L-Glutamine [extracellular]
   Genes: (Slc3a2 and Slc7a10) or (Slc7a5 and Slc3a2)

591. L-cysteine/L-asparagine Na-dependent exchange (Asn-L in)
   Sodium [extracellular] + L-Asparagine [extracellular] + L-Cysteine [cytoplasm] → Sodium [cytoplasm] + L-Asparagine [cytoplasm] + L-Cysteine [extracellular]
   Genes: Slc1a5

592. Asparagine transport (Na, H coupled)
   H+ [cytoplasm] + 2 Sodium [extracellular] + L-Asparagine [extracellular] ⇌ H+ [extracellular] + 2 Sodium [cytoplasm] + L-Asparagine [cytoplasm]
   Genes: Slc38a5 or Slc38a3

593. L-cysteine/L-asparagine Na-dependent exchange (Cys-L in)
   Sodium [extracellular] + L-Asparagine [cytoplasm] + L-Cysteine [extracellular] → Sodium [cytoplasm] + L-Asparagine [extracellular] + L-Cysteine [cytoplasm]
   Genes: Slc1a5

594. L-glutamine/L-asparagine Na-dependent exchange (Asn-L in)
   Sodium [extracellular] + L-Asparagine [extracellular] + L-Glutamine [cytoplasm] → Sodium [cytoplasm] + L-Asparagine [cytoplasm] + L-Glutamine [extracellular]
   Genes: Slc1a5

595. L-glutamine/L-asparagine Na-dependent exchange (Gln-L in)
   Sodium [extracellular] + L-Asparagine [cytoplasm] + L-Glutamine [extracellular] → Sodium [cytoplasm] + L-Asparagine [extracellular] + L-Glutamine [cytoplasm]
   Genes: Slc1a5

596. L-serine/L-asparagine Na-dependent exchange (Asn-L in)
   Sodium [extracellular] + L-Asparagine [extracellular] + L-Serine [cytoplasm] → Sodium [cytoplasm] + L-Asparagine [cytoplasm] + L-Serine [extracellular]
   Genes: Slc1a5

597. L-serine/L-asparagine Na-dependent exchange (Ser-L in)
   Sodium [extracellular] + L-Asparagine [cytoplasm] + L-Serine [extracellular] → Sodium [cytoplasm] + L-Asparagine [extracellular] + L-Serine [cytoplasm]
   Genes: Slc1a5

598. L-asparagine transport in via sodium symport
   Sodium [extracellular] + L-Asparagine [extracellular] → Sodium [cytoplasm] + L-Asparagine [cytoplasm]
   Genes: Slc38a1 or Slc6a14 or Slc38a2 or Slc38a4 or (Slc6a19 and Cltrn) or (Slc6a19 and Ace2)

599. L-threonine/L-asparagine Na-dependent exchange (Thr-L in)
   Sodium [extracellular] + L-Asparagine [cytoplasm] + L-Threonine [extracellular] → Sodium [cytoplasm] + L-Asparagine [extracellular] + L-Threonine [cytoplasm]
   Genes: Slc1a5

600. L-threonine/L-asparagine Na-dependent exchange (Asn-L in)
   Sodium [extracellular] + L-Asparagine [extracellular] + L-Threonine [cytoplasm] → Sodium [cytoplasm] + L-Asparagine [cytoplasm] + L-Threonine [extracellular]
   Genes: Slc1a5

601. Amino Acid-Polyamine-Organocation (APC) TCDB:2.A.3.8.1
   L-Asparagine [cytoplasm] + Glycine [extracellular] ⇌ L-Asparagine [extracellular] + Glycine [cytoplasm]
   Genes: Slc7a5

602. Amino Acid-Polyamine-Organocation (APC) TCDB:2.A.3.8.1
   L-Asparagine [cytoplasm] + L-Glutamine [extracellular] ⇌ L-Asparagine [extracellular] + L-Glutamine [cytoplasm]
   Genes: Slc7a5

603. Amino Acid-Polyamine-Organocation (APC) TCDB:2.A.3.8.1
   L-Asparagine [cytoplasm] + L-Serine [extracellular] ⇌ L-Asparagine [extracellular] + L-Serine [cytoplasm]
   Genes: Slc7a5

604. Amino Acid-Polyamine-Organocation (APC) TCDB:2.A.3.8.1
   L-Asparagine [cytoplasm] + L-Methionine [extracellular] ⇌ L-Asparagine [extracellular] + L-Methionine [cytoplasm]
   Genes: Slc7a5

605. Amino Acid-Polyamine-Organocation (APC) TCDB:2.A.3.8.1
   L-Asparagine [cytoplasm] + L-Tryptophan [extracellular] ⇌ L-Asparagine [extracellular] + L-Tryptophan [cytoplasm]
   Genes: Slc7a5

606. Transport of L-Asparagine into the cell and efflux of L-Phenylalanine out of the cell by LAT2 on the basolateral surfaces of kidney and intestine and Amino Acid-Polyamine-Organocation (APC) TCDB:2.A.3.8.1
   L-Asparagine [extracellular] + L-Phenylalanine [cytoplasm] ⇌ L-Asparagine [cytoplasm] + L-Phenylalanine [extracellular]
   Genes: Slc7a8

607. Amino Acid-Polyamine-Organocation (APC) TCDB:2.A.3.8.1
   L-Asparagine [cytoplasm] + L-Tyrosine [extracellular] ⇌ L-Asparagine [extracellular] + L-Tyrosine [cytoplasm]
   Genes: Slc7a5

608. Amino Acid-Polyamine-Organocation (APC) TCDB:2.A.3.8.1
   L-Asparagine [cytoplasm] + L-Cysteine [extracellular] ⇌ L-Asparagine [extracellular] + L-Cysteine [cytoplasm]
   Genes: Slc7a5

609. Amino Acid-Polyamine-Organocation (APC) TCDB:2.A.3.8.1
   L-Asparagine [cytoplasm] + L-Leucine [extracellular] ⇌ L-Asparagine [extracellular] + L-Leucine [cytoplasm]
   Genes: Slc7a5

610. Amino Acid-Polyamine-Organocation (APC) TCDB:2.A.3.8.1
   L-Asparagine [cytoplasm] + L-Proline [extracellular] ⇌ L-Asparagine [extracellular] + L-Proline [cytoplasm]
   Genes: Slc7a5

611. Amino Acid-Polyamine-Organocation (APC) TCDB:2.A.3.8.1
   L-Asparagine [extracellular] + L-Valine [cytoplasm] ⇌ L-Asparagine [cytoplasm] + L-Valine [extracellular]
   Genes: Slc7a5

612. Amino Acid-Polyamine-Organocation (APC) TCDB:2.A.3.8.1
   L-Asparagine [extracellular] + L-Threonine [cytoplasm] ⇌ L-Asparagine [cytoplasm] + L-Threonine [extracellular]
   Genes: Slc7a5

613. Amino Acid-Polyamine-Organocation (APC) TCDB:2.A.3.8.1
   L-Asparagine [extracellular] + L-Homoserine [cytoplasm] ⇌ L-Asparagine [cytoplasm] + L-Homoserine [extracellular]
   Genes: Slc7a5

614. Amino Acid-Polyamine-Organocation (APC) TCDB:2.A.3.8.1
   L-Asparagine [extracellular] + L-Isoleucine [cytoplasm] ⇌ L-Asparagine [cytoplasm] + L-Isoleucine [extracellular]
   Genes: Slc7a5

615. Y+LAT2 Utilized transport
   Sodium [extracellular] + L-Asparagine [cytoplasm] + Glycine [extracellular] → Sodium [cytoplasm] + L-Asparagine [extracellular] + Glycine [cytoplasm]
   Genes: Slc7a6

616. Y+LAT2 Utilized transport
   Sodium [extracellular] + L-Asparagine [extracellular] + Glycine [cytoplasm] → Sodium [cytoplasm] + L-Asparagine [cytoplasm] + Glycine [extracellular]
   Genes: Slc7a6

617. Y+LAT2 Utilized transport
   Sodium [extracellular] + L-Asparagine [cytoplasm] + L-Methionine [extracellular] → Sodium [cytoplasm] + L-Asparagine [extracellular] + L-Methionine [cytoplasm]
   Genes: Slc7a6

618. Y+LAT2 Utilized transport
   Sodium [extracellular] + L-Asparagine [extracellular] + L-Methionine [cytoplasm] → Sodium [cytoplasm] + L-Asparagine [cytoplasm] + L-Methionine [extracellular]
   Genes: Slc7a6

619. Y+LAT2 Utilized transport
   Sodium [extracellular] + L-Asparagine [cytoplasm] + L-Tryptophan [extracellular] → Sodium [cytoplasm] + L-Asparagine [extracellular] + L-Tryptophan [cytoplasm]
   Genes: Slc7a6

620. Y+LAT2 Utilized transport
   Sodium [extracellular] + L-Asparagine [extracellular] + L-Tryptophan [cytoplasm] → Sodium [cytoplasm] + L-Asparagine [cytoplasm] + L-Tryptophan [extracellular]
   Genes: Slc7a6

621. Y+LAT2 Utilized transport
   Sodium [extracellular] + L-Asparagine [cytoplasm] + L-Phenylalanine [extracellular] → Sodium [cytoplasm] + L-Asparagine [extracellular] + L-Phenylalanine [cytoplasm]
   Genes: Slc7a6

622. Y+LAT2 Utilized transport
   Sodium [extracellular] + L-Asparagine [extracellular] + L-Phenylalanine [cytoplasm] → Sodium [cytoplasm] + L-Asparagine [cytoplasm] + L-Phenylalanine [extracellular]
   Genes: Slc7a6

623. Y+LAT2 Utilized transport
   Sodium [extracellular] + L-Asparagine [cytoplasm] + L-Tyrosine [extracellular] → Sodium [cytoplasm] + L-Asparagine [extracellular] + L-Tyrosine [cytoplasm]
   Genes: Slc7a6

624. Y+LAT2 Utilized transport
   Sodium [extracellular] + L-Asparagine [extracellular] + L-Tyrosine [cytoplasm] → Sodium [cytoplasm] + L-Asparagine [cytoplasm] + L-Tyrosine [extracellular]
   Genes: Slc7a6

625. Y+LAT2 Utilized transport
   Sodium [extracellular] + L-Asparagine [cytoplasm] + L-Leucine [extracellular] → Sodium [cytoplasm] + L-Asparagine [extracellular] + L-Leucine [cytoplasm]
   Genes: Slc7a6

626. Y+LAT2 Utilized transport
   Sodium [extracellular] + L-Asparagine [extracellular] + L-Leucine [cytoplasm] → Sodium [cytoplasm] + L-Asparagine [cytoplasm] + L-Leucine [extracellular]
   Genes: Slc7a6

627. Y+LAT2 Utilized transport
   Sodium [extracellular] + L-Asparagine [cytoplasm] + L-Proline [extracellular] → Sodium [cytoplasm] + L-Asparagine [extracellular] + L-Proline [cytoplasm]
   Genes: Slc7a6

628. Y+LAT2 Utilized transport
   Sodium [extracellular] + L-Asparagine [extracellular] + L-Proline [cytoplasm] → Sodium [cytoplasm] + L-Asparagine [cytoplasm] + L-Proline [extracellular]
   Genes: Slc7a6

629. Y+LAT2 Utilized transport
   Sodium [extracellular] + L-Asparagine [cytoplasm] + L-Valine [extracellular] → Sodium [cytoplasm] + L-Asparagine [extracellular] + L-Valine [cytoplasm]
   Genes: Slc7a6

630. Y+LAT2 Utilized transport
   Sodium [extracellular] + L-Asparagine [extracellular] + L-Valine [cytoplasm] → Sodium [cytoplasm] + L-Asparagine [cytoplasm] + L-Valine [extracellular]
   Genes: Slc7a6

631. Y+LAT2 Utilized transport
   Sodium [extracellular] + L-Asparagine [cytoplasm] + L-Homoserine [extracellular] → Sodium [cytoplasm] + L-Asparagine [extracellular] + L-Homoserine [cytoplasm]
   Genes: Slc7a6

632. Y+LAT2 Utilized transport
   Sodium [extracellular] + L-Asparagine [extracellular] + L-Homoserine [cytoplasm] → Sodium [cytoplasm] + L-Asparagine [cytoplasm] + L-Homoserine [extracellular]
   Genes: Slc7a6

633. Y+LAT2 Utilized transport
   Sodium [extracellular] + L-Asparagine [cytoplasm] + L-Isoleucine [extracellular] → Sodium [cytoplasm] + L-Asparagine [extracellular] + L-Isoleucine [cytoplasm]
   Genes: Slc7a6

634. Y+LAT2 Utilized transport
   Sodium [extracellular] + L-Asparagine [extracellular] + L-Isoleucine [cytoplasm] → Sodium [cytoplasm] + L-Asparagine [cytoplasm] + L-Isoleucine [extracellular]
   Genes: Slc7a6

635. Amino Acid-Polyamine-Organocation (APC) TCDB:2.A.3.8.15
   L-Asparagine [cytoplasm] + L-Lysine [extracellular] → L-Asparagine [extracellular] + L-Lysine [cytoplasm]
   Genes: Slc7a9

636. Y+LAT2 Utilized transport
   Sodium [extracellular] + L-Asparagine [extracellular] + L-Lysine [cytoplasm] → Sodium [cytoplasm] + L-Asparagine [cytoplasm] + L-Lysine [extracellular]
   Genes: Slc7a6

637. Amino Acid-Polyamine-Organocation (APC) TCDB:2.A.3.8.15
   L-Asparagine [cytoplasm] + Ornithine [extracellular] → Ornithine [cytoplasm] + L-Asparagine [extracellular]
   Genes: Slc7a9

638. Y+LAT2 Utilized transport
   Sodium [extracellular] + Ornithine [cytoplasm] + L-Asparagine [extracellular] → Sodium [cytoplasm] + L-Asparagine [cytoplasm] + Ornithine [extracellular]
   Genes: Slc7a6

639. Amino Acid-Polyamine-Organocation (APC) TCDB:2.A.3.8.15
   L-Asparagine [cytoplasm] + L-Histidine [extracellular] → L-Asparagine [extracellular] + L-Histidine [cytoplasm]
   Genes: Slc7a9

640. Y+LAT2 Utilized transport
   Sodium [extracellular] + L-Asparagine [extracellular] + L-Histidine [cytoplasm] → Sodium [cytoplasm] + L-Asparagine [cytoplasm] + L-Histidine [extracellular]
   Genes: Slc7a6

641. Amino Acid-Polyamine-Organocation (APC) TCDB:2.A.3.8.15
   L-Asparagine [cytoplasm] + L-Citrulline [extracellular] → L-Asparagine [extracellular] + L-Citrulline [cytoplasm]
   Genes: Slc7a9

642. Y+LAT2 Utilized transport
   Sodium [extracellular] + L-Asparagine [extracellular] + L-Citrulline [cytoplasm] → Sodium [cytoplasm] + L-Asparagine [cytoplasm] + L-Citrulline [extracellular]
   Genes: Slc7a6

643. Major Facilitator(MFS) TCDB:2.A.1.44.1
   L-Asparagine [extracellular] ⇌ L-Asparagine [cytoplasm]
   Genes: Slc43a1

644. Y+LAT2 Utilized transport
   L-Citrulline [cytoplasm] + L-Histidine [extracellular] ⇌ L-Histidine [cytoplasm] + L-Citrulline [extracellular]
   Genes: Slc7a6

645. Amino Acid-Polyamine-Organocation (APC) TCDB:2.A.3.8.15
   Glycine [cytoplasm] + L-Citrulline [extracellular] → Glycine [extracellular] + L-Citrulline [cytoplasm]
   Genes: Slc7a9

646. Y+LAT2 Utilized transport
   Sodium [extracellular] + Glycine [extracellular] + L-Citrulline [cytoplasm] → Sodium [cytoplasm] + Glycine [cytoplasm] + L-Citrulline [extracellular]
   Genes: Slc7a6

647. Amino Acid-Polyamine-Organocation (APC) TCDB:2.A.3.8.15
   L-Glutamine [cytoplasm] + L-Citrulline [extracellular] → L-Glutamine [extracellular] + L-Citrulline [cytoplasm]
   Genes: Slc7a9

648. Y+LAT2 Utilized transport
   Sodium [extracellular] + L-Glutamine [extracellular] + L-Citrulline [cytoplasm] → Sodium [cytoplasm] + L-Glutamine [cytoplasm] + L-Citrulline [extracellular]
   Genes: Slc7a6

649. Amino Acid-Polyamine-Organocation (APC) TCDB:2.A.3.8.15
   L-Serine [cytoplasm] + L-Citrulline [extracellular] → L-Serine [extracellular] + L-Citrulline [cytoplasm]
   Genes: Slc7a9

650. Y+LAT2 Utilized transport
   Sodium [extracellular] + L-Serine [extracellular] + L-Citrulline [cytoplasm] → Sodium [cytoplasm] + L-Serine [cytoplasm] + L-Citrulline [extracellular]
   Genes: Slc7a6

651. Amino Acid-Polyamine-Organocation (APC) TCDB:2.A.3.8.15
   L-Methionine [cytoplasm] + L-Citrulline [extracellular] → L-Citrulline [cytoplasm] + L-Methionine [extracellular]
   Genes: Slc7a9

652. Y+LAT2 Utilized transport
   Sodium [extracellular] + L-Citrulline [cytoplasm] + L-Methionine [extracellular] → Sodium [cytoplasm] + L-Methionine [cytoplasm] + L-Citrulline [extracellular]
   Genes: Slc7a6

653. Amino Acid-Polyamine-Organocation (APC) TCDB:2.A.3.8.15
   L-Tryptophan [cytoplasm] + L-Citrulline [extracellular] → L-Citrulline [cytoplasm] + L-Tryptophan [extracellular]
   Genes: Slc7a9

654. Y+LAT2 Utilized transport
   Sodium [extracellular] + L-Citrulline [cytoplasm] + L-Tryptophan [extracellular] → Sodium [cytoplasm] + L-Tryptophan [cytoplasm] + L-Citrulline [extracellular]
   Genes: Slc7a6

655. Amino Acid-Polyamine-Organocation (APC) TCDB:2.A.3.8.15
   L-Phenylalanine [cytoplasm] + L-Citrulline [extracellular] → L-Citrulline [cytoplasm] + L-Phenylalanine [extracellular]
   Genes: Slc7a9

656. Y+LAT2 Utilized transport
   Sodium [extracellular] + L-Citrulline [cytoplasm] + L-Phenylalanine [extracellular] → Sodium [cytoplasm] + L-Phenylalanine [cytoplasm] + L-Citrulline [extracellular]
   Genes: Slc7a6

657. Amino Acid-Polyamine-Organocation (APC) TCDB:2.A.3.8.15
   L-Tyrosine [cytoplasm] + L-Citrulline [extracellular] → L-Citrulline [cytoplasm] + L-Tyrosine [extracellular]
   Genes: Slc7a9

658. Y+LAT2 Utilized transport
   Sodium [extracellular] + L-Citrulline [cytoplasm] + L-Tyrosine [extracellular] → Sodium [cytoplasm] + L-Tyrosine [cytoplasm] + L-Citrulline [extracellular]
   Genes: Slc7a6

659. Amino Acid-Polyamine-Organocation (APC) TCDB:2.A.3.8.15
   L-Cysteine [cytoplasm] + L-Citrulline [extracellular] → L-Cysteine [extracellular] + L-Citrulline [cytoplasm]
   Genes: Slc7a9

660. Y+LAT2 Utilized transport
   Sodium [extracellular] + L-Cysteine [extracellular] + L-Citrulline [cytoplasm] → Sodium [cytoplasm] + L-Cysteine [cytoplasm] + L-Citrulline [extracellular]
   Genes: Slc7a6

661. Amino Acid-Polyamine-Organocation (APC) TCDB:2.A.3.8.15
   L-Leucine [cytoplasm] + L-Citrulline [extracellular] → L-Citrulline [cytoplasm] + L-Leucine [extracellular]
   Genes: Slc7a9

662. Y+LAT2 Utilized transport
   Sodium [extracellular] + L-Citrulline [cytoplasm] + L-Leucine [extracellular] → Sodium [cytoplasm] + L-Leucine [cytoplasm] + L-Citrulline [extracellular]
   Genes: Slc7a6

663. Amino Acid-Polyamine-Organocation (APC) TCDB:2.A.3.8.15
   L-Proline [cytoplasm] + L-Citrulline [extracellular] → L-Citrulline [cytoplasm] + L-Proline [extracellular]
   Genes: Slc7a9

664. Y+LAT2 Utilized transport
   Sodium [extracellular] + L-Citrulline [cytoplasm] + L-Proline [extracellular] → Sodium [cytoplasm] + L-Proline [cytoplasm] + L-Citrulline [extracellular]
   Genes: Slc7a6

665. Amino Acid-Polyamine-Organocation (APC) TCDB:2.A.3.8.15
   L-Valine [cytoplasm] + L-Citrulline [extracellular] → L-Citrulline [cytoplasm] + L-Valine [extracellular]
   Genes: Slc7a9

666. Y+LAT2 Utilized transport
   Sodium [extracellular] + L-Citrulline [cytoplasm] + L-Valine [extracellular] → Sodium [cytoplasm] + L-Valine [cytoplasm] + L-Citrulline [extracellular]
   Genes: Slc7a6

667. Amino Acid-Polyamine-Organocation (APC) TCDB:2.A.3.8.15
   L-Threonine [cytoplasm] + L-Citrulline [extracellular] → L-Threonine [extracellular] + L-Citrulline [cytoplasm]
   Genes: Slc7a9

668. Y+LAT2 Utilized transport
   Sodium [extracellular] + L-Threonine [extracellular] + L-Citrulline [cytoplasm] → Sodium [cytoplasm] + L-Threonine [cytoplasm] + L-Citrulline [extracellular]
   Genes: Slc7a6

669. Amino Acid-Polyamine-Organocation (APC) TCDB:2.A.3.8.15
   L-Homoserine [cytoplasm] + L-Citrulline [extracellular] → L-Citrulline [cytoplasm] + L-Homoserine [extracellular]
   Genes: Slc7a9

670. Y+LAT2 Utilized transport
   Sodium [extracellular] + L-Citrulline [cytoplasm] + L-Homoserine [extracellular] → Sodium [cytoplasm] + L-Homoserine [cytoplasm] + L-Citrulline [extracellular]
   Genes: Slc7a6

671. Amino Acid-Polyamine-Organocation (APC) TCDB:2.A.3.8.15
   L-Isoleucine [cytoplasm] + L-Citrulline [extracellular] → L-Citrulline [cytoplasm] + L-Isoleucine [extracellular]
   Genes: Slc7a9

672. Y+LAT2 Utilized transport
   Sodium [extracellular] + L-Citrulline [cytoplasm] + L-Isoleucine [extracellular] → Sodium [cytoplasm] + L-Isoleucine [cytoplasm] + L-Citrulline [extracellular]
   Genes: Slc7a6

673. L-isoleucine transport via diffusion (extracellular to cytosol)
   L-Isoleucine [extracellular] ⇌ L-Isoleucine [cytoplasm]
   Genes: Slc43a1 or Slc43a2

Subsystem: Transport, extracellular